7,8-dihydroneopterin triphosphate biosynthesis in Paenibacillus rhizovicinus

Class: Cofactor biosynthesis. Proteins placed by automatic annotation (unreviewed entries).

Sub-pathway: 7,8-dihydroneopterin triphosphate from GTP
Step 1 of 1: GTP cyclohydrolase I (EC 3.5.4.16). Genes: folE (GZH47_12215, A0A6C0P4D2)
  GTP + H2O = 7,8-dihydroneopterin 3'-triphosphate + formate + H(+) [RHEA:17473]
